A KEGG organism pathway
Organism: Sphingomonas sediminicola (Prokaryotes > Bacteria > Alphaproteobacteria > Sphingomonas)
Projected from a reference pathway through KEGG orthologs, so not all of it need apply to this organism.

Reactions
  Lipid IVB => Deacyl-lipid IVB. Lipid IVB + H2O <=> Deacyl-lipid IVB + (R)-3-Hydroxymyristic acid (R12198, EC 3.1.1.-). Catalysed by lipid A 3-O-deacylase: H9L14_00735.
  2,3,2'3'-Tetrakis(3-hydroxytetradecanoyl)-D-glucosaminyl-1,6-beta-D-glucosamine 1,4'-bisphosphate => Deacyl-lipid IVA. 2,3,2'3'-Tetrakis(3-hydroxytetradecanoyl)-D-glucosaminyl-1,6-beta-D-glucosamine 1,4'-bisphosphate + H2O <=> Deacyl-lipid IVA + (R)-3-Hydroxymyristic acid (R12199, EC 3.1.1.-). Catalysed by lipid A 3-O-deacylase: H9L14_00735.
  D-Arabinose 5-phosphate => 3-Deoxy-D-manno-octulosonate 8-phosphate. 3-Deoxy-D-manno-octulosonate 8-phosphate + Orthophosphate <=> Phosphoenolpyruvate + D-Arabinose 5-phosphate + H2O (R03254, EC 2.5.1.55). Catalysed by 2-dehydro-3-deoxyphosphooctonate aldolase (KDO 8-P synthase): kdsA (H9L14_07170).
  3-Deoxy-D-manno-octulosonate => CMP-3-deoxy-D-manno-octulosonate. CTP + 3-Deoxy-D-manno-octulosonate <=> Diphosphate + CMP-3-deoxy-D-manno-octulosonate (R03351, EC 2.7.7.38). Catalysed by 3-deoxy-manno-octulosonate cytidylyltransferase (CMP-KDO synthetase): H9L14_07185.
  D-Arabinose 5-phosphate <=> D-Ribulose 5-phosphate (R01530, EC 5.3.1.13). Catalysed by arabinose-5-phosphate isomerase: H9L14_07190.

Name of this pathway: Lipopolysaccharide biosynthesis - Sphingomonas sediminicola
KEGG pathway ssed00540
Class: Metabolism > Glycan biosynthesis and metabolism

Lipopolysaccharide (LPS) is the major component of the outer membrane of Gram-negative bacteria consisting of three domains: a hydrophobic anchor called lipid A, a non-repeating core oligosaccharide (OS) and a repetitive glycan polymer called O-antigen or O-polysaccharide (O-PS). The enzymes for the biosynthesis of lipid A are well conserved among Gram-negative bacterial species. The core OS connecting lipid A with O-antigen is divided into inner and outer parts. Five core types, K-12 and R1-R4, are identified in Escherichia coli, with the common inner part composed of Kdo (ketodeoxyoctulosonic acid) and Hep (heptose) residues and the outer part made of various sugar residues. O-antigen is the most variable part used for serotyping of pathogenic Escherichia coli, where about 170 types are known. All three domains are involved in toxicity, pathogenicity, antimicrobial resistance and other activities.
